# Amino sugar and nucleotide sugar metabolism - Leishmania infantum
KEGG pathway lif00520
Organism: Leishmania infantum (Eukaryotes > Protists > Euglenozoa > Kinetoplasts)
Derived from the reference map by orthology, which does not show that the pathway is active here.
Class: Metabolism > Carbohydrate metabolism

UDP-GlcNAc biosynthesis, eukaryotes, Fru-6P => UDP-GlcNAc (module M00892, complete in this genome)
1. D-Fructose 6-phosphate => D-Glucosamine 6-phosphate. L-Glutamine + D-Fructose 6-phosphate <=> L-Glutamate + D-Glucosamine 6-phosphate (R00768, EC 2.6.1.16). Catalysed by glutamine---fructose-6-phosphate transaminase (isomerizing): LINJ_06_0980.
2. D-Glucosamine 6-phosphate => N-Acetyl-D-glucosamine 6-phosphate. Acetyl-CoA + D-Glucosamine 6-phosphate <=> CoA + N-Acetyl-D-glucosamine 6-phosphate (R02058, EC 2.3.1.4). Catalysed by glucosamine-phosphate N-acetyltransferase: LINJ_28_3250.
3. N-Acetyl-D-glucosamine 6-phosphate <=> N-Acetyl-alpha-D-glucosamine 1-phosphate (R08193, EC 5.4.2.3). Catalysed by phosphoacetylglucosamine mutase: LINJ_07_0930.
4. N-Acetyl-alpha-D-glucosamine 1-phosphate => UDP-N-acetyl-alpha-D-glucosamine. UTP + N-Acetyl-alpha-D-glucosamine 1-phosphate <=> Diphosphate + UDP-N-acetyl-alpha-D-glucosamine (R00416, EC 2.7.7.23). Catalysed by UDP-N-acetylglucosamine/UDP-N-acetylgalactosamine diphosphorylase: LINJ_33_2650.

UDP-Glc biosynthesis, Glc => UDP-Glc (module M00549, complete in this genome)
1. alpha-D-Glucose => alpha-D-Glucose 6-phosphate. ATP + alpha-D-Glucose <=> ADP + alpha-D-Glucose 6-phosphate (R01786, EC 2.7.1.1, 2.7.1.2). Catalysed by hexokinase: LINJ_21_0300, LINJ_21_0310; glucokinase: LINJ_36_2450.
2. alpha-D-Glucose 6-phosphate <=> D-Glucose 1-phosphate. D-Glucose 1-phosphate <=> alpha-D-Glucose 6-phosphate (R00959, EC 5.4.2.2). Catalysed by phosphoglucomutase: LINJ_21_0700, LINJ_34_3580.
3. D-Glucose 1-phosphate <=> UDP-glucose. UTP + D-Glucose 1-phosphate <=> Diphosphate + UDP-glucose (R00289, EC 2.7.7.64, 2.7.7.9). Catalysed by UTP--glucose-1-phosphate uridylyltransferase: LINJ_18_0990; UDP-sugar pyrophosphorylase: USP (LINJ_17_1260).

GDP-Man biosynthesis, Man => GDP-Man (module M01015, complete in this genome)
1. D-Mannose => D-Mannose 6-phosphate. ATP + D-Mannose <=> ADP + D-Mannose 6-phosphate (R01326, EC 2.7.1.1). Catalysed by hexokinase: LINJ_21_0300, LINJ_21_0310.
2. D-Mannose 6-phosphate <=> D-Mannose 1-phosphate (R01818, EC 5.4.2.8). Catalysed by phosphomannomutase: PMM (LINJ_36_2070).
3. D-Mannose 1-phosphate <=> GDP-mannose. GTP + D-Mannose 1-phosphate <=> Diphosphate + GDP-mannose (R00885, EC 2.7.7.13). Catalysed by mannose-1-phosphate guanylyltransferase: GDPMP (LINJ_23_0120).

GDP-L-Fuc biosynthesis, L-Fuc => GDP-L-Fuc (module M01001, complete in this genome)
1. L-Fucose => L-Fucose 1-phosphate. ATP + L-Fucose <=> ADP + L-Fucose 1-phosphate (R03161, EC 2.7.1.52). Catalysed by arabinokinase / fucokinase / arabinose-1-phosphate guanylyltransferase / fucose-1-phosphate guanylyltransferase: LINJ_16_0490, LINJ_16_0450.
2. L-Fucose 1-phosphate <=> GDP-L-fucose. GTP + L-Fucose 1-phosphate <=> Diphosphate + GDP-L-fucose (R01951, EC 2.7.7.30). Catalysed by arabinokinase / fucokinase / arabinose-1-phosphate guanylyltransferase / fucose-1-phosphate guanylyltransferase: LINJ_16_0490, LINJ_16_0450.

Further reactions
  N-Acetyl-alpha-D-galactosamine 1-phosphate <=> UDP-N-acetyl-D-galactosamine. UTP + N-Acetyl-alpha-D-galactosamine 1-phosphate <=> Diphosphate + UDP-N-acetyl-D-galactosamine (R10183, EC 2.7.7.83). Catalysed by UDP-N-acetylglucosamine/UDP-N-acetylgalactosamine diphosphorylase: LINJ_33_2650.
  D-Fructose 6-phosphate <=> D-Mannose 6-phosphate. D-Mannose 6-phosphate <=> D-Fructose 6-phosphate (R00772, EC 5.3.1.8). Catalysed by mannose-6-phosphate isomerase: PMI (LINJ_32_1660).
  alpha-D-Galactose => alpha-D-Galactose 1-phosphate. ATP + alpha-D-Galactose <=> ADP + alpha-D-Galactose 1-phosphate (R01092, EC 2.7.1.6). Catalysed by galactokinase: LINJ_35_2790.
  beta-L-Arabinose 1-phosphate <=> UDP-L-arabinose. UTP + beta-L-Arabinose 1-phosphate <=> Diphosphate + UDP-L-arabinose (R03077, EC 2.7.7.64). Catalysed by UDP-sugar pyrophosphorylase: USP.
  UDP-glucose <=> UDP-alpha-D-galactose (R00291, EC 5.1.3.2). Catalysed by UDP-glucose 4-epimerase: LINJ_33_2430.
  D-Glucuronate 1-phosphate <=> UDP-glucuronate. UTP + D-Glucuronate 1-phosphate <=> Diphosphate + UDP-glucuronate (R01381, EC 2.7.7.64). Catalysed by UDP-sugar pyrophosphorylase: USP.
  D-Glucosamine 6-phosphate => D-Fructose 6-phosphate. D-Glucosamine 6-phosphate + H2O <=> D-Fructose 6-phosphate + Ammonia (R00765, EC 3.5.99.6). Catalysed by glucosamine-6-phosphate deaminase: LINJ_32_3460.
  N-Acetyl-D-glucosamine 6-phosphate => D-Glucosamine 6-phosphate. N-Acetyl-D-glucosamine 6-phosphate + H2O <=> D-Glucosamine 6-phosphate + Acetate (R02059, EC 3.5.1.25). Catalysed by N-acetylglucosamine-6-phosphate deacetylase: LINJ_36_0040.
  D-Glucosamine => D-Glucosamine 6-phosphate. ATP + D-Glucosamine <=> ADP + D-Glucosamine 6-phosphate (R01961, EC 2.7.1.1). Catalysed by hexokinase: LINJ_21_0300, LINJ_21_0310.
  alpha-D-Glucose 6-phosphate <=> beta-D-Fructose 6-phosphate (R02740, EC 5.3.1.9). Catalysed by glucose-6-phosphate isomerase: PGI (LINJ.12.0490).
  alpha-D-Glucose 6-phosphate <=> D-Fructose 6-phosphate (R13199, EC 5.3.1.9). Catalysed by glucose-6-phosphate isomerase: PGI.
  alpha-D-Galactose 1-phosphate <=> UDP-alpha-D-galactose. UTP + alpha-D-Galactose 1-phosphate <=> Diphosphate + UDP-alpha-D-galactose (R00502, EC 2.7.7.64). Catalysed by UDP-sugar pyrophosphorylase: USP.
  D-Fructose => D-Fructose 6-phosphate. ATP + D-Fructose <=> ADP + D-Fructose 6-phosphate (R00760, EC 2.7.1.1). Catalysed by hexokinase: LINJ_21_0300, LINJ_21_0310.
  alpha-D-Xylose 1-phosphate <=> UDP-D-xylose. UTP + alpha-D-Xylose 1-phosphate <=> Diphosphate + UDP-D-xylose (R01471, EC 2.7.7.64). Catalysed by UDP-sugar pyrophosphorylase: USP.
  D-Arabinose => alpha-D-Arabinopyranose 1-phosphate. ATP + D-Arabinose <=> ADP + alpha-D-Arabinopyranose 1-phosphate (R12824, EC 2.7.1.-). Catalysed by arabinokinase / fucokinase / arabinose-1-phosphate guanylyltransferase / fucose-1-phosphate guanylyltransferase: LINJ_16_0490, LINJ_16_0450.
  alpha-D-Arabinopyranose 1-phosphate <=> GDP-D-arabinopyranose. GTP + alpha-D-Arabinopyranose 1-phosphate <=> Diphosphate + GDP-D-arabinopyranose (R12825, EC 2.7.7.-). Catalysed by arabinokinase / fucokinase / arabinose-1-phosphate guanylyltransferase / fucose-1-phosphate guanylyltransferase: LINJ_16_0490, LINJ_16_0450.

Other genes on the map
  LINJ_13_0960: putative NADH-cytochrome b5 reductase [K00326; EC 1.6.2.2]
  LINJ_22_0600: putative NADH-cytochrome b5 reductase [K00326; EC 1.6.2.2]
  LINJ_15_0050: putative cytochrome-b5 reductase [K00326; EC 1.6.2.2]
  LINJ_22_0590: putative NADH-cytochrome b5 reductase [K00326; EC 1.6.2.2]
  LINJ_26_2240: putative GDP-mannose 4,6 dehydratase [K12450; EC 4.2.1.76]

Compounds on the reference map, across all species
UDP-glucose; D-Glucose; UDP-N-acetyl-alpha-D-glucosamine; UDP-alpha-D-galactose; D-Fructose 6-phosphate; D-Fructose; GDP-mannose; D-Glucose 1-phosphate; CMP-N-acetylneuraminate; N-Acetyl-D-glucosamine; D-Mannose; UDP-glucuronate; D-Xylose; UDP-D-xylose; D-Glucuronate; UDP-N-acetyl-D-galactosamine; D-Arabinose; L-Arabinose; alpha-D-Glucose; N-Acetylneuraminate; D-Mannose 6-phosphate; GDP-L-fucose; D-Glucosamine; D-Galacturonate; D-Glucosamine 6-phosphate; N-Acetyl-D-glucosamine 6-phosphate; GDP-glucose; alpha-D-Galactose 1-phosphate; Chitin; ADP-glucose; CDP-glucose; UDP-D-galacturonate; D-Mannose 1-phosphate; N-Acetyl-D-mannosamine; alpha-D-Glucose 6-phosphate; Pectin; Chitosan; UDP-L-arabinose; GDP-D-mannuronate; alpha-D-Galactose; Ferricytochrome b5; Ferrocytochrome b5; L-Fucose; UDP-N-acetylmuramate; N-Acetyl-D-galactosamine; UDP-N-acetyl-D-mannosamine; CDP-4-dehydro-6-deoxy-D-glucose; GDP-4-dehydro-6-deoxy-D-mannose; UDP-apiose; Chitobiose; CDP-abequose; UDP-L-rhamnose; GDP-L-galactose; 1,4-beta-D-Xylan; Arabinan; N-Acetylmuramate; GDP-6-deoxy-D-talose; L-Fucose 1-phosphate; GDP-6-deoxy-D-mannose; N-Glycoloyl-neuraminate; CDP-3,6-dideoxy-D-glucose; CDP-3,6-dideoxy-D-mannose; CMP-N-glycoloylneuraminate; UDP-alpha-D-galactofuranose; beta-L-Arabinose 1-phosphate; 1-Phospho-alpha-D-galacturonate; UDP-4-dehydro-6-deoxy-D-glucose; N-Acetyl-D-mannosamine 6-phosphate; CDP-4-dehydro-3,6-dideoxy-D-glucose; N-Acetyl-alpha-D-glucosamine 1-phosphate; UDP-N-acetyl-2-amino-2-deoxy-D-glucuronate; UDP-2-acetamido-4-dehydro-2,6-dideoxyglucose; UDP-2-acetamido-4-amino-2,4,6-trideoxy-alpha-D-glucose; UDP-N-acetyl-3-(1-carboxyvinyl)-D-glucosamine; D-Glucuronate 1-phosphate; D-Glucosaminide; alpha-D-Glucosamine 1-phosphate; UDP-N-acetyl-D-mannosaminouronate; N-Acetylneuraminate 9-phosphate; D-Galactosamine 6-phosphate; UDP-6-sulfoquinovose; UDP-N-acetyl-D-galactosaminuronic acid; GDP-L-gulose; UDP-L-Ara4N; UDP-L-Ara4FN; UDP-L-Ara4O; Undecaprenyl phosphate alpha-L-Ara4FN; Undecaprenyl phosphate alpha-L-Ara4N; alpha-D-Arabinopyranose 1-phosphate; N-Acetylmuramic acid 6-phosphate; GDP-D-arabinopyranose; CDP-4-dehydro-3,6-dideoxy-D-glucose epimer; CDP-ascarylose; UDP-4-keto-rhamnose; N-Acetyl-alpha-D-galactosamine 1-phosphate; UDP-L-arabinofuranose; UDP-2,3-diacetamido-2,3-dideoxy-alpha-D-glucuronate; UDP-2,3-diacetamido-2,3-dideoxy-alpha-D-mannuronate; 1,6-Anhydro-N-acetyl-beta-muramate; UDP-2-acetamido-2,6-dideoxy-beta-L-arabino-hexos-4-ulose; UDP-4-amino-4,6-dideoxy-N-acetyl-beta-L-altrosamine; UDP-2,4-bis(acetamido)-2,4,6-trideoxy-beta-L-altropyranose; 2,4-Bis(acetamido)-2,4,6-trideoxy-beta-L-altropyranose; Pseudaminic acid; CMP-pseudaminic acid; UDP-N,N'-diacetylbacillosamine; UDP-2-acetamido-3-amino-2,3-dideoxy-alpha-D-glucuronate; UDP-2-acetamido-2-deoxy-alpha-D-ribo-hex-3-uluronate; N,N'-Diacetyllegionaminate; CMP-N,N'-diacetyllegionaminate; 2,4-Diacetamido-2,4,6-trideoxy-D-mannopyranose; GDP-4-amino-4,6-dideoxy-alpha-D-mannose; GDP-4-acetamido-4,6-dideoxy-alpha-D-mannose; 3-Deoxy-D-glycero-D-galacto-non-2-ulopyranosonate; N-Acetylmuramic acid alpha-1-phosphate; 3-Deoxy-D-glycero-D-galacto-non-2-ulopyranosonate 9-phosphate; CMP-3-deoxy-D-glycero-D-galacto-non-2-ulopyranosonate; alpha-D-Galactosamine 1-phosphate

Modules complete in this genome
  UDP-Glc biosynthesis, Glc => UDP-Glc (M00549)
  UDP-GlcNAc biosynthesis, eukaryotes, Fru-6P => UDP-GlcNAc (M00892)
  UDP-Galf biosynthesis, UDP-Glc => UDP-Galf (M01004)
  GDP-Man biosynthesis, Man => GDP-Man (M01015)
  GDP-L-Fuc biosynthesis, L-Fuc => GDP-L-Fuc (M01001)
  GDP-Man biosynthesis, Fru-6P => GDP-Man (M01000)

Related pathways
  Glycolysis / Gluconeogenesis; Pentose and glucuronate interconversions; Fructose and mannose metabolism; Galactose metabolism; Ascorbate and aldarate metabolism; Starch and sucrose metabolism; N-Glycan biosynthesis; Neomycin, kanamycin and gentamicin biosynthesis
